Protein biosynthesis > ribosome biogenesis > rRNA biosynthesis > ITS2 rRNA removal > rRNA processing factor (APUM24)
Cardamine hirsuta, MapMan bin assignment (PLAZA 5.0)

Identifier: 17.1.1.9.3
Parent bin: Protein biosynthesis > ribosome biogenesis > rRNA biosynthesis > ITS2 rRNA removal

Genes assigned to this bin (1):
- CARHR092060
